Pathway: Isoquinoline alkaloid biosynthesis - Heliangelus exortis (tourmaline sunangel)
KEGG pathway hek00950
Organism: Heliangelus exortis (tourmaline sunangel)
Genes are placed on KEGG's reference pathway by orthology. The organism may not use every step.
Only part of this genome's gene assignments is listed here.
Class: Metabolism > Biosynthesis of other secondary metabolites

Isoquinoline alkaloids are tyrosine-derived plant alkaloids with an isoquinoline skeleton. Among them benzylisoquinoline alkaloids form an important group with potent pharmacological activity, including analgesic compounds of morphine and codeine, and anti-infective agents of berberine, palmatine, and magnoflorine. Biosynthesis of isoquinoline alkaloids proceeds via decarboxylation of tyrosine or DOPA to yield dopamine, which together with 4-hydroxyphenylacetaldehyde, an aldehyde derived from tyrosine, is converted to reticuline, an important precursor of various benzylisoquinoline alkaloids.

Reactions:
Dopamine => 3,4-Dihydroxyphenylacetaldehyde. Dopamine + H2O + Oxygen <=> 3,4-Dihydroxyphenylacetaldehyde + Ammonia + Hydrogen peroxide (R04300, EC 1.4.3.21). Catalysed by primary-amine oxidase: LOC139788614 (139788614), LOC139788615 (139788615).
